# Cell cycle organisation > DNA replication > telomere replication > telomeric dsDNA-binding protein

Organism: Triticum dicoccoides
Source: MapMan bin assignment (PLAZA 5.0)

Genes assigned to this bin (18):
- LOC119269842 (uncharacterized LOC119269842)
- LOC119324143 (uncharacterized LOC119324143)
- TRIDC2BG010630
- TRIDC7AG017690
- LOC119285272 (telomere repeat-binding protein 5-like)
- TRIDC6AG056610
- TRIDC7BG068250
- LOC119277848 (uncharacterized LOC119277848)
- TRIDC1AG021220
- TRIDC6AG058060
- LOC119278963 (telomere-binding protein 1-like)
- TRIDC2AG008830
- LOC119290832 (telomere repeat-binding protein 5-like)
- LOC119338816 (uncharacterized LOC119338816)
- TRIDC3BG065950
- TRIDC6BG067880
- LOC119270753 (telomere-binding protein 1-like)
- TRIDC7BG068320

Identifier: 13.2.5.3
Parent bin: Cell cycle organisation > DNA replication > telomere replication
